Glycerolipid metabolism in Lactobacillus diolivorans DSM 14421
Subsystem of EMBL GEMs Lactobacillus diolivorans DSM 14421, a genome-scale metabolic model of Lactobacillus diolivorans DSM 14421. It holds 3 reactions and 6 genes.
The model file names no subsystems; reactions are grouped by the subsystem or pathway that their identifiers have in BiGG, VMH, KEGG or MetaCyc, so a group may be only a fragment of its pathway.

- D-Glyceraldehyde + H+ + NADPH → Glycerol + NADP+ in the cytosol. Alcohol dehydrogenase  glycerol  NADP (EC 1.1.1.72), encoded by WP_057865199.1 or WP_057865292.1.
- Glycerol → H2O + 3-Hydroxypropanal in the cytosol. Glycerol dehydratase (EC 4.2.1.30), encoded by WP_057866250.1 and ACZYQ1_RS02485 and WP_057866325.1.
- ATP + Dihydroxyacetone → ADP + Dihydroxyacetone phosphate + H+ in the cytosol. Dihydroxyacetone kinase (EC 2.7.1.29), encoded by WP_057863955.1.

Genes: WP_057865199.1, WP_057865292.1, WP_057863955.1, WP_057866250.1, ACZYQ1_RS02485, WP_057866325.1